DTMP biosynthesis via salvage pathway in Arenimonas malthae CC-JY-1

Class: Pyrimidine metabolism. Proteins placed by automatic annotation (unreviewed entries).

Sub-pathway: dTMP from thymine
Step 1 of 2: thymidine phosphorylase (EC 2.4.2.4); pyrimidine-nucleoside phosphorylase (EC 2.4.2.2). Genes: deoA (N790_13600, A0A091C5F0)
  thymidine + phosphate = 2-deoxy-alpha-D-ribose 1-phosphate + thymine [RHEA:16037]
